Glycogen biosynthesis in Zymoseptoria tritici IPO323

Class: Glycan biosynthesis. Proteins placed by automatic annotation (unreviewed entries).

Member: glycogen(starch) synthase (EC 2.4.1.11). Genes: MYCGRDRAFT_74660 (F9XHH4)
  [(1->4)-alpha-D-glucosyl](n) + UDP-alpha-D-glucose = [(1->4)-alpha-D-glucosyl](n+1) + UDP + H(+) [RHEA:18549]
Other members. Genes: MgGlgB1 (MYCGRDRAFT_68779, F9X4J8)
